A KEGG organism pathway
Organism: Streptomyces hundungensis (Prokaryotes > Bacteria > Actinomycetota > Streptomyces)
The steps and any description are KEGG's general ones. This genome's genes are matched to them by orthology.

[Reaction sequence 1]
Step 1: L-Methionine => S-Adenosyl-L-methionine. Orthophosphate + Diphosphate + S-Adenosyl-L-methionine <=> ATP + L-Methionine + H2O (R00177, EC 2.5.1.6). Catalysed by S-adenosylmethionine synthetase: mat (DWB77_04255), metK (DWB77_06281).
Step 2: S-Adenosyl-L-methionine => S-Adenosyl-L-homocysteine. S-Adenosyl-L-methionine + DNA cytosine <=> S-Adenosyl-L-homocysteine + 5-Methylcytosine in DNA (R04858, EC 2.1.1.37). Catalysed by DNA (cytosine-5)-methyltransferase 1: DWB77_02258, aplIM_1 (DWB77_03620), haeIIIM (DWB77_04259), aplIM_2 (DWB77_04824), ydiP (DWB77_05002).
Step 3: S-Adenosyl-L-homocysteine => L-Homocysteine. S-Adenosyl-L-homocysteine + H2O <=> Adenosine + L-Homocysteine (R00192, EC 3.13.2.1). Catalysed by adenosylhomocysteinase: ahcY (DWB77_04660).
Step 4: L-Serine + L-Homocysteine => L-Cystathionine. L-Serine + L-Homocysteine <=> L-Cystathionine + H2O (R01290, EC 4.2.1.22). Catalysed by cystathionine beta-synthase: cbs (DWB77_04595).

[Reaction sequence 2 (genes listed for only part of it)]
Step 1: L-Aspartate => 4-Phospho-L-aspartate. ATP + L-Aspartate <=> ADP + 4-Phospho-L-aspartate (R00480, EC 2.7.2.4). Catalysed by aspartate kinase: ask (DWB77_04172).
Step 2: 4-Phospho-L-aspartate => L-Aspartate 4-semialdehyde. L-Aspartate 4-semialdehyde + Orthophosphate + NADP+ <=> 4-Phospho-L-aspartate + NADPH + H+ (R02291, EC 1.2.1.11). Catalysed by aspartate-semialdehyde dehydrogenase: asd_1 (DWB77_04173), asd_2 (DWB77_05050).
Step 3: L-Aspartate 4-semialdehyde <=> L-Homoserine. L-Homoserine + NAD+ <=> L-Aspartate 4-semialdehyde + NADH + H+ (R01773, EC 1.1.1.3). Catalysed by homoserine dehydrogenase: hom (DWB77_02569). Alternatively: L-Homoserine + NADP+ <=> L-Aspartate 4-semialdehyde + NADPH + H+ (R01775, EC 1.1.1.3). Catalysed by homoserine dehydrogenase: hom.
Step 4: L-Homoserine <=> O-Succinyl-L-homoserine. Reaction R01777. No gene is listed for this step.
Step 5: O-Succinyl-L-homoserine => L-Cystathionine. O-Succinyl-L-homoserine + L-Cysteine <=> L-Cystathionine + Succinate (R03260, EC 2.5.1.48). Catalysed by cystathionine gamma-synthase: metB (DWB77_02971).
Step 6: From the product of step 3: L-Homoserine => O-Phospho-L-homoserine. ATP + L-Homoserine <=> ADP + O-Phospho-L-homoserine (R01771, EC 2.7.1.39). Catalysed by homoserine kinase: thrB (DWB77_02567).
Step 7: O-Phospho-L-homoserine => L-Cystathionine. Reaction R13363. No gene is listed for this step.
Step 8: L-Cystathionine => L-Homocysteine. L-Cystathionine + H2O <=> L-Homocysteine + Ammonia + Pyruvate (R01286, EC 4.4.1.13). Catalysed by cysteine-S-conjugate beta-lyase: patB (DWB77_04136).
Step 9: L-Homocysteine => L-Methionine. 5-Methyltetrahydrofolate + L-Homocysteine <=> Tetrahydrofolate + L-Methionine (R00946, EC 2.1.1.13). Catalysed by 5-methyltetrahydrofolate--homocysteine methyltransferase: metH (DWB77_06096).

[Further reactions]
- S-Adenosylmethioninamine => 5'-Methylthioadenosine. S-Adenosylmethioninamine + Putrescine <=> 5'-Methylthioadenosine + Spermidine (R01920, EC 2.5.1.16). Catalysed by spermidine synthase: speE_2 (DWB77_04131).
- 5'-Methylthioadenosine => S-Methyl-5-thio-D-ribose 1-phosphate. 5'-Methylthioadenosine + Orthophosphate <=> Adenine + S-Methyl-5-thio-D-ribose 1-phosphate (R01402, EC 2.4.2.28). Catalysed by 5'-methylthioadenosine phosphorylase: mtnP (DWB77_04474); purine-nucleoside/S-methyl-5'-thioadenosine phosphorylase / adenosine deaminase: DWB77_05650.
- S-Methyl-5-thio-D-ribose 1-phosphate <=> S-Methyl-5-thio-D-ribulose 1-phosphate (R04420, EC 5.3.1.23). Catalysed by methylthioribose-1-phosphate isomerase: mtnA (DWB77_04672).
- L-Cystathionine <=> L-Cysteine. L-Cystathionine + H2O <=> L-Cysteine + Ammonia + 2-Oxobutanoate (R01001, EC 4.4.1.1). Catalysed by cystathionine gamma-lyase: metC (DWB77_03868).
- O-Acetyl-L-serine + Hydrogen sulfide => L-Cysteine. O-Acetyl-L-serine + Hydrogen sulfide <=> L-Cysteine + Acetate (R00897, EC 2.5.1.47). Catalysed by cysteine synthase: sbnA_2 (DWB77_06588).
- L-Methionine => Methanethiol. L-Methionine + H2O <=> Methanethiol + Ammonia + 2-Oxobutanoate (R00654, EC 4.4.1.11). Catalysed by methionine-gamma-lyase: mgl (DWB77_06709).
- L-Homocysteine => L-Methionine. S-Methyl-L-methionine + L-Homocysteine <=> 2 L-Methionine (R11063, EC 2.1.1.10). Catalysed by homocysteine S-methyltransferase: mmuM (DWB77_01878).
- O-Acetyl-L-homoserine => L-Homocysteine. O-Acetyl-L-homoserine + Thiosulfate + Thioredoxin + H+ <=> L-Homocysteine + Sulfite + Thioredoxin disulfide + Acetate (R02026). Catalysed by cystathionine gamma-synthase: metB.
- O-Acetyl-L-homoserine => L-Cystathionine. O-Acetyl-L-homoserine + L-Cysteine <=> L-Cystathionine + Acetate (R03217, EC 2.5.1.48). Catalysed by cystathionine gamma-synthase: metB.
- O-Succinyl-L-homoserine => 2-Oxobutanoate. O-Succinyl-L-homoserine + H2O <=> 2-Oxobutanoate + Succinate + Ammonia (R00999, EC 2.5.1.48). Catalysed by cystathionine gamma-synthase: metB.
- 2-Oxobutanoate <=> (S)-2-Aminobutanoate. (S)-2-Aminobutanoate + 2-Oxoglutarate <=> 2-Oxobutanoate + L-Glutamate (R10991, EC 2.6.1.42). Catalysed by branched-chain amino acid aminotransferase: ilvE_1 (DWB77_02371), ilvE_2 (DWB77_06207).
- (S)-2-Aminobutanoate => gamma-L-Glutamyl-L-2-aminobutyrate. ATP + L-Glutamate + (S)-2-Aminobutanoate <=> ADP + Orthophosphate + gamma-L-Glutamyl-L-2-aminobutyrate (R10993, EC 6.3.2.2). Catalysed by glutamate---cysteine ligase: egtA (DWB77_01276).
- O-Succinyl-L-homoserine => L-Homocysteine. O-Succinyl-L-homoserine + Hydrogen sulfide <=> L-Homocysteine + Succinate (R01288, EC 2.5.1.48). Catalysed by cystathionine gamma-synthase: metB.
- L-Cysteine <=> Pyruvate. L-Cysteine + H2O <=> Hydrogen sulfide + Pyruvate + Ammonia (R00782, EC 4.4.1.1, 4.4.1.13). Catalysed by cystathionine gamma-lyase: metC; cysteine-S-conjugate beta-lyase: patB.
- 3-Sulfino-L-alanine => 3-Sulfinylpyruvate. 3-Sulfino-L-alanine + 2-Oxoglutarate <=> 3-Sulfinylpyruvate + L-Glutamate (R02619, EC 2.6.1.1). Catalysed by aspartate aminotransferase: DWB77_03240, aspC_4 (DWB77_06817).
- Mercaptopyruvate => Pyruvate. Mercaptopyruvate + Thioredoxin <=> Hydrogen sulfide + Pyruvate + Thioredoxin disulfide (R03105, EC 2.8.1.2). Catalysed by thiosulfate/3-mercaptopyruvate sulfurtransferase: sseB (DWB77_01990), DWB77_03655.
- L-Cysteine <=> Mercaptopyruvate. L-Cysteine + 2-Oxoglutarate <=> Mercaptopyruvate + Glutamate (R00896, EC 2.6.1.1). Catalysed by aspartate aminotransferase: DWB77_03240, aspC_4.
- L-Cysteate <=> 3-Sulfopyruvate. L-Cysteate + 2-Oxoglutarate <=> 3-Sulfopyruvate + L-Glutamate (R02433, EC 2.6.1.1). Catalysed by aspartate aminotransferase: DWB77_03240, aspC_4.
- L-Cystine => Thiocysteine. L-Cystine + H2O <=> Pyruvate + Ammonia + Thiocysteine (R02408, EC 4.4.1.1, 4.4.1.13). Catalysed by cystathionine gamma-lyase: metC; cysteine-S-conjugate beta-lyase: patB.
- L-Serine => Dehydroalanine. L-Serine <=> Dehydroalanine + H2O (R00590, EC 4.3.1.17). Catalysed by L-serine dehydratase: sdaA (DWB77_02430).
- O-Phospho-L-serine <=> 3-Phosphonooxypyruvate. O-Phospho-L-serine + 2-Oxoglutarate <=> 3-Phosphonooxypyruvate + L-Glutamate (R04173, EC 2.6.1.52). Catalysed by phosphoserine aminotransferase: serC (DWB77_04302).
- 3-Phosphonooxypyruvate <=> 3-Phospho-D-glycerate. 3-Phospho-D-glycerate + NAD+ <=> 3-Phosphonooxypyruvate + NADH + H+ (R01513, EC 1.1.1.95). Catalysed by D-3-phosphoglycerate dehydrogenase / 2-oxoglutarate reductase: serA_1 (DWB77_02383).
- O-Phospho-L-serine => L-Cysteine. O-Phospho-L-serine + Hydrogen sulfide <=> L-Cysteine + Orthophosphate (R07274, EC 2.5.1.47). Catalysed by cysteine synthase: sbnA_2.
- (2R)-3-Sulfolactate <=> 3-Sulfopyruvate. (2R)-3-Sulfolactate + NAD+ <=> 3-Sulfopyruvate + NADH + H+ (R07136, EC 1.1.1.37). Catalysed by malate dehydrogenase: mdh (DWB77_03097).

This pathway is Cysteine and methionine metabolism - Streptomyces hundungensis.
KEGG pathway shun00270
Class: Metabolism > Amino acid metabolism

[Modules complete in this genome]
- Methionine degradation (M00035)
- Cysteine biosynthesis, homocysteine + serine => cysteine (M00338)
